Ribosome 30S subunit in Geminicoccaceae bacterium SCSIO 64248

Genome GCA_029814805.1 (Alphaproteobacteria); 21 of 21 orthologous groups present.

- RpsA, Ribosomal protein S1 (COG0539): P4R82_08660 (WGF89987.1, 574 aa)
- RpsB, Ribosomal protein S2 (COG0052): P4R82_05895 (WGF89466.1, 278 aa)
- RpsC, Ribosomal protein S3 (COG0092): P4R82_01415 (WGF88614.1, 226 aa)
- RpsD, Ribosomal protein S4 or related protein (COG0522): P4R82_22155 (WGF88148.1, 204 aa)
- RpsE, Ribosomal protein S5 (COG0098): P4R82_01470 (WGF88625.1, 181 aa)
- RpsF, Ribosomal protein S6 (COG0360): P4R82_09035 (WGF90055.1, 161 aa)
- RpsG, Ribosomal protein S7 (COG0049): P4R82_01365 (WGF88604.1, 156 aa)
- RpsH, Ribosomal protein S8 (COG0096): P4R82_01455 (WGF88622.1, 132 aa)
- RpsI, Ribosomal protein S9 (COG0103): P4R82_15815 (WGF86928.1, 162 aa)
- RpsJ, Ribosomal protein S10 (COG0051): P4R82_01380 (WGF88607.1, 102 aa)
- RpsK, Ribosomal protein S11 (COG0100): P4R82_01500 (WGF88631.1, 130 aa)
- RpsL, Ribosomal protein S12 (COG0048): P4R82_01360 (WGF88603.1, 123 aa)
- RpsM, Ribosomal protein S13 (COG0099): P4R82_01495 (WGF88630.1, 125 aa)
- RpsN, Ribosomal protein S14 (COG0199): P4R82_01450 (WGF88621.1, 101 aa)
- RpsO, Ribosomal protein S15P/S13E (COG0184): P4R82_13830 (WGF86541.1, 89 aa)
- RpsP, Ribosomal protein S16 (COG0228): P4R82_16040 (WGF86971.1, 110 aa)
- RpsQ, Ribosomal protein S17 (COG0186): P4R82_01430 (WGF88617.1, 78 aa)
- RpsR, Ribosomal protein S18 (COG0238): P4R82_09040 (WGF90630.1, 74 aa)
- RpsS, Ribosomal protein S19 (COG0185): P4R82_01405 (WGF88612.1, 92 aa)
- RpsT, Ribosomal protein S20 (COG0268): P4R82_23155 (WGF88342.1, 91 aa)
- RpsU, Ribosomal protein S21 (COG0828): P4R82_02860 (WGF88887.1, 67 aa)
